A KEGG organism pathway
Organism: Actinoalloteichus sp. GBA129-24 (Prokaryotes > Bacteria > Actinomycetota > Actinoalloteichus)
Derived from the reference map by orthology, which does not show that the pathway is active here.

Reaction sequence 1:
1) L-Aspartate => 4-Phospho-L-aspartate. ATP + L-Aspartate <=> ADP + 4-Phospho-L-aspartate (R00480, EC 2.7.2.4). Catalysed by aspartate kinase: UA75_01090.
2) 4-Phospho-L-aspartate => L-Aspartate 4-semialdehyde. L-Aspartate 4-semialdehyde + Orthophosphate + NADP+ <=> 4-Phospho-L-aspartate + NADPH + H+ (R02291, EC 1.2.1.11). Catalysed by aspartate-semialdehyde dehydrogenase: UA75_01095.
3) L-Aspartate 4-semialdehyde => (2S,4S)-4-Hydroxy-2,3,4,5-tetrahydrodipicolinate. L-Aspartate 4-semialdehyde + Pyruvate <=> (2S,4S)-4-Hydroxy-2,3,4,5-tetrahydrodipicolinate + H2O (R10147, EC 4.3.3.7). Catalysed by 4-hydroxy-tetrahydrodipicolinate synthase: UA75_09460, UA75_10070, UA75_24620.
4) (2S,4S)-4-Hydroxy-2,3,4,5-tetrahydrodipicolinate => 2,3,4,5-Tetrahydrodipicolinate. 2,3,4,5-Tetrahydrodipicolinate + NAD+ + H2O <=> (2S,4S)-4-Hydroxy-2,3,4,5-tetrahydrodipicolinate + NADH + H+ (R04198, EC 1.17.1.8). Catalysed by 4-hydroxy-tetrahydrodipicolinate reductase: UA75_09380. Alternatively: 2,3,4,5-Tetrahydrodipicolinate + NADP+ + H2O <=> (2S,4S)-4-Hydroxy-2,3,4,5-tetrahydrodipicolinate + NADPH + H+ (R04199, EC 1.17.1.8). Catalysed by 4-hydroxy-tetrahydrodipicolinate reductase: UA75_09380.
5) 2,3,4,5-Tetrahydrodipicolinate => N-Succinyl-2-L-amino-6-oxoheptanedioate. Succinyl-CoA + 2,3,4,5-Tetrahydrodipicolinate + H2O <=> CoA + N-Succinyl-2-L-amino-6-oxoheptanedioate (R04365, EC 2.3.1.117). Catalysed by 2,3,4,5-tetrahydropyridine-2,6-dicarboxylate N-succinyltransferase: UA75_04525.
6) N-Succinyl-2-L-amino-6-oxoheptanedioate <=> N-Succinyl-LL-2,6-diaminoheptanedioate. N-Succinyl-LL-2,6-diaminoheptanedioate + 2-Oxoglutarate <=> N-Succinyl-2-L-amino-6-oxoheptanedioate + L-Glutamate (R04475, EC 2.6.1.17). Catalysed by acetylornithine/N-succinyldiaminopimelate aminotransferase: UA75_22095; N-succinyldiaminopimelate aminotransferase: UA75_29160.
7) N-Succinyl-LL-2,6-diaminoheptanedioate => LL-2,6-Diaminoheptanedioate. N-Succinyl-LL-2,6-diaminoheptanedioate + H2O <=> Succinate + LL-2,6-Diaminoheptanedioate (R02734, EC 3.5.1.18). Catalysed by succinyl-diaminopimelate desuccinylase: UA75_04535.
8) LL-2,6-Diaminoheptanedioate <=> meso-2,6-Diaminoheptanedioate (R02735, EC 5.1.1.7). Catalysed by diaminopimelate epimerase: UA75_08590.
9) meso-2,6-Diaminoheptanedioate => L-Lysine. meso-2,6-Diaminoheptanedioate <=> L-Lysine + CO2 (R00451, EC 4.1.1.20). Catalysed by diaminopimelate decarboxylase: UA75_06960.

Further reactions:
  2-Oxoadipate <=> L-2-Aminoadipate. L-2-Aminoadipate + 2-Oxoglutarate <=> 2-Oxoadipate + L-Glutamate (R01939, EC 2.6.1.39). Catalysed by 2-aminoadipate transaminase: UA75_30805.
  meso-2,6-Diaminoheptanedioate => UDP-N-acetylmuramoyl-L-alanyl-gamma-D-glutamyl-meso-2,6-diaminopimelate. ATP + UDP-N-acetylmuramoyl-L-alanyl-D-glutamate + meso-2,6-Diaminoheptanedioate <=> ADP + Orthophosphate + UDP-N-acetylmuramoyl-L-alanyl-gamma-D-glutamyl-meso-2,6-diaminopimelate (R02788, EC 6.3.2.13). Catalysed by UDP-N-acetylmuramoyl-L-alanyl-D-glutamate--2,6-diaminopimelate ligase: UA75_09590.
  UDP-N-acetylmuramoyl-L-alanyl-gamma-D-glutamyl-meso-2,6-diaminopimelate => UDP-N-acetylmuramoyl-L-alanyl-D-glutamyl-6-carboxy-L-lysyl-D-alanyl-D-alanine. ATP + UDP-N-acetylmuramoyl-L-alanyl-gamma-D-glutamyl-meso-2,6-diaminopimelate + D-Alanyl-D-alanine <=> ADP + Orthophosphate + UDP-N-acetylmuramoyl-L-alanyl-D-glutamyl-6-carboxy-L-lysyl-D-alanyl-D-alanine (R04617, EC 6.3.2.10). Catalysed by UDP-N-acetylmuramoyl-tripeptide--D-alanyl-D-alanine ligase: UA75_09595.
  L-Homoserine <=> L-Aspartate 4-semialdehyde. L-Homoserine + NAD+ <=> L-Aspartate 4-semialdehyde + NADH + H+ (R01773, EC 1.1.1.3). Catalysed by homoserine dehydrogenase: UA75_06965.
  L-Homoserine <=> L-Aspartate 4-semialdehyde. L-Homoserine + NADP+ <=> L-Aspartate 4-semialdehyde + NADPH + H+ (R01775, EC 1.1.1.3). Catalysed by homoserine dehydrogenase: UA75_06965.

The pathway described above: Lysine biosynthesis - Actinoalloteichus sp. GBA129-24
KEGG pathway acti00300
Class: Metabolism > Amino acid metabolism

Modules complete in this genome:
  Lysine biosynthesis, succinyl-DAP pathway, aspartate => lysine (M00016)
